MapMan bin: Protein modification > lipidation > glycophosphatidylinositol (GPI) anchor addition > GPI transamidase complex > component PIG-K
Species: Eucalyptus grandis
Database: MapMan bin assignment (PLAZA 5.0)
Identifier: 18.3.4.2.1
Parent bin: Protein modification > lipidation > glycophosphatidylinositol (GPI) anchor addition > GPI transamidase complex

Genes assigned to this bin (2):
- LOC104429492 (putative GPI-anchor transamidase)
- LOC104456173 (putative GPI-anchor transamidase)
